A KEGG organism pathway
Organism: Exiguobacterium alkaliphilum (Prokaryotes > Bacteria > Bacilli > Exiguobacterium)
Genes are placed on KEGG's reference pathway by orthology. The organism may not use every step.

## Reactions
- 5-Oxopentanoate <=> Glutarate. 5-Oxopentanoate + NAD+ + H2O <=> Glutarate + NADH + H+ (R02401, EC 1.2.1.20). Catalysed by succinate-semialdehyde dehydrogenase / glutarate-semialdehyde dehydrogenase: KB235_03250.
- [Dihydrolipoyllysine-residue succinyltransferase] S-glutaryldihydrolipoyllysine => Glutaryl-CoA. Glutaryl-CoA + Enzyme N6-(dihydrolipoyl)lysine <=> CoA + [Dihydrolipoyllysine-residue succinyltransferase] S-glutaryldihydrolipoyllysine (R02571, EC 2.3.1.61). Catalysed by 2-oxoglutarate dehydrogenase E2 component (dihydrolipoamide succinyltransferase): odhB (KB235_12660).
- Enzyme N6-(dihydrolipoyl)lysine => Enzyme N6-(lipoyl)lysine. Enzyme N6-(dihydrolipoyl)lysine + NAD+ <=> Enzyme N6-(lipoyl)lysine + NADH + H+ (R07618, EC 1.8.1.4). Catalysed by dihydrolipoyl dehydrogenase: lpdA (KB235_11485), lpdA (KB235_07910).
- 4-Trimethylammoniobutanal => 4-Trimethylammoniobutanoate. 4-Trimethylammoniobutanal + NAD+ + H2O <=> 4-Trimethylammoniobutanoate + NADH + H+ (R03283, EC 1.2.1.3). Catalysed by aldehyde dehydrogenase (NAD+): KB235_13785.

Name of this pathway: Lysine degradation - Exiguobacterium alkaliphilum
KEGG pathway eap00310
Class: Metabolism > Amino acid metabolism
